EMBL GEMs Wenzhouxiangella marina KCTC 42284: Methylglyoxal Metabolism
Organism: Wenzhouxiangella marina KCTC 42284
4 reactions and 4 genes.
The model file names no subsystems; reactions are grouped by the subsystem or pathway that their identifiers have in BiGG, VMH, KEGG or MetaCyc, so a group may be only a fragment of its pathway.

1. Methylglyoxal synthase, EC 4.2.3.3
   Dihydroxyacetone phosphate => Methylglyoxal + Phosphate  (cytosol)
   Genes: WP_049725919.1 (can also be spontaneous)

2. Aldose reductase (methylglyoxal), EC 1.1.1.-
   H+ + Methylglyoxal + NADPH => Acetol + NADP+  (cytosol)
   Genes: WP_049726817.1

3. Lactoylglutathione lyase, EC 4.4.1.5
   Reduced glutathione + Methylglyoxal => (R)-S-Lactoylglutathione  (cytosol)
   Genes: WP_049726788.1

4. Hydroxyacylglutathione hydrolase, EC 3.1.2.6
   H2O + (R)-S-Lactoylglutathione => Reduced glutathione + H+ + D-Lactate  (cytosol)
   Genes: WP_049725821.1